# Lipid metabolism > sphingolipid biosynthesis > delta-8 sphingolipid desaturase (SLD)

Organism: Oryza sativa ssp. japonica
Source: MapMan bin assignment (PLAZA 5.0)

Genes assigned to this bin (1):
- LOC4346776 (delta(8)-fatty-acid desaturase 2)

Identifier: 5.4.10
Parent bin: Lipid metabolism > sphingolipid biosynthesis
